A KEGG organism pathway
Organism: Drosophila sechellia (Eukaryotes > Animals > Insects > Diptera)
Genes are placed on KEGG's reference pathway by orthology. The organism may not use every step.

[Interactions and regulation (reference wiring, genes placed by orthology)]
  mnd/gb/JhI-21 binds CD98hc.

[Genes]
  mnd (6605718): Y+L amino acid transporter 2 [K13780]
  gb (6617135): large neutral amino acids transporter small subunit 1 [K13780]
  JhI-21 (6617703): large neutral amino acids transporter small subunit 1 [K13780]
  CD98hc (6614311): uncharacterized protein LOC6614311 isoform X1 [K06519]
  6617782: V-type proton ATPase catalytic subunit [K02145; EC 7.1.2.2]
  Vha68-3 (6617783): V-type proton ATPase catalytic subunit [K02145; EC 7.1.2.2]
  Vha68-1 (6617785): V-type proton ATPase catalytic subunit [K02145; EC 7.1.2.2]
  Vha55 (6606641): V-type proton ATPase subunit [K02147]
  Vha44 (6609433): V-type proton ATPase subunit [K02148]

[Compounds on the reference map, across all species]
AMP; L-Arginine; L-Leucine; Phosphatidylinositol-3,4,5-trisphosphate

Name of this pathway: mTOR signaling pathway - Drosophila sechellia
KEGG pathway dse04150
Class: Environmental Information Processing > Signal transduction

The mammalian (mechanistic) target of rapamycin (mTOR) is a highly conserved serine/threonine protein kinase, which exists in two complexes termed mTOR complex 1 (mTORC1) and 2 (mTORC2). mTORC1 contains mTOR, Raptor, PRAS40, Deptor, mLST8, Tel2 and Tti1. mTORC1 is activated by the presence of growth factors, amino acids, energy status, stress and oxygen levels to regulate several biological processes, including lipid metabolism, autophagy, protein synthesis and ribosome biogenesis. On the other hand, mTORC2, which consists of mTOR, mSin1, Rictor, Protor, Deptor, mLST8, Tel2 and Tti1, responds to growth factors and controls cytoskeletal organization, metabolism and survival.

[Related pathways]
  Glycerolipid metabolism; Autophagy - animal
